One subsystem of 2804917.10 (emmamglass/ProbioticsAndWomensHealth), a genome-scale metabolic model of Corynebacterium pseudokroppenstedtii: 17 reactions and 10 genes.
The model file names no subsystems; reactions are grouped by the subsystem or pathway that their identifiers have in BiGG, VMH, KEGG or MetaCyc, so a group may be only a fragment of its pathway.
The model names genes by KEGG entries, such as ckp:ckrop_1234. These are probably homologs, not this organism's own genes.

reaction | equation | compartment | EC | gene rule | PMID
(2R,3S)-3-isopropylmalate:NAD+ oxidoreductase | 3-Isopropylmalate + NAD <-> 2-isopropyl-3-oxosuccinate + NADH + H+ | cytosol | 1.1.1.85 | ckp:ckrop_1234 | -
Dihydroxy-Acid Dehydratase | 2,3-Dihydroxy-3-methylvalerate -> 3MOP + H2O | cytosol | 4.2.1.9 | ckp:ckrop_1242 | -
Isopropylmalate Isomerase | 3-Isopropylmalate <-> 2-Isopropylmaleate + H2O | cytosol | 4.2.1.33 | ckp:ckrop_1210 or ckp:ckrop_1211 | -
Isopropylmalate Isomerase | 2-Isopropylmalate <-> H2O + 2-Isopropylmaleate | cytosol | 4.2.1.33 | ckp:ckrop_1210 or ckp:ckrop_1211 | -
(R)-2-Methylmalate Hydro-Lyase | D-Citramalate <-> H2O + Citraconate | cytosol | 4.2.1.35 | ckp:ckrop_1210 or ckp:ckrop_1211 | -
2-methylmaleate hydratase | Citraconate + H2O <-> D-erythro-3-Methylmalate | cytosol | - | ckp:ckrop_1210 or ckp:ckrop_1211 | -
(2R,3S)-3-methylmalate:NAD+ oxidoreductase | D-erythro-3-Methylmalate + NAD -> NADH + CO2 + 2-Oxobutyrate | cytosol | 1.1.1.85 | ckp:ckrop_1234 | -
Acetolactate Synthase | Pyruvate + H+ + 2-Oxobutyrate <-> CO2 + 2-Aceto-2-hydroxybutanoate | cytosol | 2.2.1.6 | ckp:ckrop_1238 or ckp:ckrop_1239 or ckp:ckrop_0594 | -
(S)-2-Aceto-2-hydroxybutanoate:NADP+ oxidoreductase (isomerizing) | 2-Aceto-2-hydroxybutanoate <-> (R)-3-Hydroxy-3-methyl-2-oxopentanoate | cytosol | 1.1.1.86, 5.4.99.3 | ckp:ckrop_1237 | -
(R)-2,3-Dihydroxy-3-methylpentanoate:NADP+ oxidoreductase | NADP + 2,3-Dihydroxy-3-methylvalerate <-> NADPH + H+ + (R)-3-Hydroxy-3-methyl-2-oxopentanoate | cytosol | 1.1.1.86 | ckp:ckrop_1237 | -
(S)-2-acetolactate pyruvate-lyase (carboxylating) | 2 Pyruvate + H+ -> CO2 + (2S)-2-hydroxy-2-methyl-3-oxobutanoate | cytosol | 2.2.1.6, 4.1.3.18 | ckp:ckrop_1238 or ckp:ckrop_1239 or ckp:ckrop_0594 | -
(R)-2,3-Dihydroxy-3-methylbutanoate:NADP+ oxidoreductase (isomerizing) | NADPH + H+ + (2S)-2-hydroxy-2-methyl-3-oxobutanoate <-> NADP + (2R)-2,3-dihydroxy-3-methylbutanoate | cytosol | 1.1.1.86 | ckp:ckrop_1237 | -
(R)-2,3-Dihydroxy-3-methylbutanoate hydro-lyase | (2R)-2,3-dihydroxy-3-methylbutanoate -> 3-Methyl-2-oxobutanoate + H2O | cytosol | 4.2.1.9 | ckp:ckrop_1242 | -
2-Isopropylmalate Synthase | H2O + Acetyl-CoA + 3-Methyl-2-oxobutanoate -> 2-Isopropylmalate + CoA + H+ | cytosol | 2.3.3.13, 4.1.3.12 | ckp:ckrop_0180 | -
Valine--Pyruvate Aminotransferase | L-Valine + Pyruvate <-> L-Alanine + 3-Methyl-2-oxobutanoate | cytosol | 2.6.1.66 | ckp:ckrop_0271 | -
(S)-2-Acetolactate methylmutase | (2S)-2-hydroxy-2-methyl-3-oxobutanoate <-> 2-Oxo-3-hydroxyisovalerate | cytosol | 1.1.1.86, 5.4.99.3 | ckp:ckrop_1237 | -
(R)-2,3-Dihydroxy-3-methylbutanoate:NADP+ oxidoreductase | NADP + 2,3-Dihydroxy-isovalerate <-> NADPH + H+ + 2-Oxo-3-hydroxyisovalerate | cytosol | 1.1.1.86 | ckp:ckrop_1237 | -

Subsystem: Valine, leucine and isoleucine biosynthesis